Pathway: Nucleotide excision repair - Roseibium aggregatum
KEGG pathway ragg03420
Organism: Roseibium aggregatum (Prokaryotes > Bacteria > Alphaproteobacteria > Roseibium)
Genes are placed on KEGG's reference pathway by orthology. The organism may not use every step.
Class: Genetic Information Processing > Replication and repair

Genes:
* mfd (QUB73_15095): (GenBank) transcription-repair coupling factor [K03723; EC 5.6.2.4]
* uvrA (QUB73_15840): (GenBank) excinuclease ABC subunit UvrA [K03701]
* uvrB (QUB73_08785): (GenBank) excinuclease ABC subunit UvrB [K03702]
* uvrC (QUB73_08520): (GenBank) excinuclease ABC subunit UvrC [K03703]
* QUB73_02840: UvrD-helicase domain-containing protein [K03657; EC 5.6.2.4]
* QUB73_09845: UvrD-helicase domain-containing protein [K03657; EC 5.6.2.4]
* polA (QUB73_01375): (GenBank) DNA polymerase I [K02335; EC 2.7.7.7]
* ligA (QUB73_09835): (GenBank) NAD-dependent DNA ligase LigA [K01972; EC 6.5.1.2]
